Purine metabolism - Rhinopithecus roxellana (golden snub-nosed monkey)
KEGG pathway rro00230
Organism: Rhinopithecus roxellana (golden snub-nosed monkey) (Eukaryotes > Animals > Mammals > Primates)
The steps and any description are KEGG's general ones. This genome's genes are matched to them by orthology.
Class: Metabolism > Nucleotide metabolism

De novo purine biosynthesis, PRPP + glutamine => IMP (module M00048, complete in this genome)
Step 1: 5-Phospho-alpha-D-ribose 1-diphosphate + L-Glutamine => 5-Phosphoribosylamine. 5-Phosphoribosylamine + Diphosphate + L-Glutamate <=> L-Glutamine + 5-Phospho-alpha-D-ribose 1-diphosphate + H2O (R01072, EC 2.4.2.14). Catalysed by amidophosphoribosyltransferase: PPAT (104655716).
Step 2: 5-Phosphoribosylamine => 5'-Phosphoribosylglycinamide. ATP + 5-Phosphoribosylamine + Glycine <=> ADP + Orthophosphate + 5'-Phosphoribosylglycinamide (R04144, EC 6.3.4.13). Catalysed by phosphoribosylamine--glycine ligase / phosphoribosylglycinamide formyltransferase / phosphoribosylformylglycinamidine cyclo-ligase: GART (104658753).
Step 3: 5'-Phosphoribosylglycinamide => 5'-Phosphoribosyl-N-formylglycinamide. 10-Formyltetrahydrofolate + 5'-Phosphoribosylglycinamide <=> Tetrahydrofolate + 5'-Phosphoribosyl-N-formylglycinamide (R04325, EC 2.1.2.2). Catalysed by phosphoribosylamine--glycine ligase / phosphoribosylglycinamide formyltransferase / phosphoribosylformylglycinamidine cyclo-ligase: GART.
Step 4: 5'-Phosphoribosyl-N-formylglycinamide => 2-(Formamido)-N1-(5'-phosphoribosyl)acetamidine. ATP + 5'-Phosphoribosyl-N-formylglycinamide + L-Glutamine + H2O <=> ADP + Orthophosphate + 2-(Formamido)-N1-(5'-phosphoribosyl)acetamidine + L-Glutamate (R04463, EC 6.3.5.3). Catalysed by phosphoribosylformylglycinamidine synthase: PFAS (104661688).
Step 5: 2-(Formamido)-N1-(5'-phosphoribosyl)acetamidine => Aminoimidazole ribotide. ATP + 2-(Formamido)-N1-(5'-phosphoribosyl)acetamidine <=> ADP + Orthophosphate + Aminoimidazole ribotide (R04208, EC 6.3.3.1). Catalysed by phosphoribosylamine--glycine ligase / phosphoribosylglycinamide formyltransferase / phosphoribosylformylglycinamidine cyclo-ligase: GART.
Step 6: Aminoimidazole ribotide => 5-Carboxyamino-1-(5-phospho-D-ribosyl)imidazole. Reaction R07404. No gene is listed for this step.
Step 7: 5-Carboxyamino-1-(5-phospho-D-ribosyl)imidazole <=> 1-(5-Phospho-D-ribosyl)-5-amino-4-imidazolecarboxylate. Reaction R07405. No gene is listed for this step.
Alternative to steps 6-7: Aminoimidazole ribotide <=> 1-(5-Phospho-D-ribosyl)-5-amino-4-imidazolecarboxylate. 1-(5-Phospho-D-ribosyl)-5-amino-4-imidazolecarboxylate <=> Aminoimidazole ribotide + CO2 (R04209, EC 4.1.1.21). Catalysed by phosphoribosylaminoimidazole carboxylase / phosphoribosylaminoimidazole-succinocarboxamide synthase: PAICS (104655715).
Step 8: 1-(5-Phospho-D-ribosyl)-5-amino-4-imidazolecarboxylate <=> 1-(5'-Phosphoribosyl)-5-amino-4-(N-succinocarboxamide)-imidazole. ATP + 1-(5-Phospho-D-ribosyl)-5-amino-4-imidazolecarboxylate + L-Aspartate <=> ADP + Orthophosphate + 1-(5'-Phosphoribosyl)-5-amino-4-(N-succinocarboxamide)-imidazole (R04591, EC 6.3.2.6). Catalysed by phosphoribosylaminoimidazole carboxylase / phosphoribosylaminoimidazole-succinocarboxamide synthase: PAICS.
Step 9: 1-(5'-Phosphoribosyl)-5-amino-4-(N-succinocarboxamide)-imidazole <=> 1-(5'-Phosphoribosyl)-5-amino-4-imidazolecarboxamide. 1-(5'-Phosphoribosyl)-5-amino-4-(N-succinocarboxamide)-imidazole <=> Fumarate + 1-(5'-Phosphoribosyl)-5-amino-4-imidazolecarboxamide (R04559, EC 4.3.2.2). Catalysed by adenylosuccinate lyase: ADSL (104674850).
Step 10: 1-(5'-Phosphoribosyl)-5-amino-4-imidazolecarboxamide => 1-(5'-Phosphoribosyl)-5-formamido-4-imidazolecarboxamide. 10-Formyltetrahydrofolate + 1-(5'-Phosphoribosyl)-5-amino-4-imidazolecarboxamide <=> Tetrahydrofolate + 1-(5'-Phosphoribosyl)-5-formamido-4-imidazolecarboxamide (R04560, EC 2.1.2.3). Catalysed by phosphoribosylaminoimidazolecarboxamide formyltransferase / IMP cyclohydrolase: ATIC (104669241).
Step 11: 1-(5'-Phosphoribosyl)-5-formamido-4-imidazolecarboxamide <=> IMP. IMP + H2O <=> 1-(5'-Phosphoribosyl)-5-formamido-4-imidazolecarboxamide (R01127, EC 3.5.4.10). Catalysed by phosphoribosylaminoimidazolecarboxamide formyltransferase / IMP cyclohydrolase: ATIC.

Adenine ribonucleotide degradation, AMP => Urate (module M00958, complete in this genome)
Step 1: AMP => IMP. AMP + H2O <=> IMP + Ammonia (R00181, EC 3.5.4.6). Catalysed by AMP deaminase: AMPD2 (104656009), AMPD1 (104669079), AMPD3 (104679293).
Step 2: IMP => Inosine. IMP + H2O <=> Inosine + Orthophosphate (R01126, EC 3.1.3.5). Catalysed by 5'-nucleotidase: NT5C1A (104654875), NT5C2 (104656534), NT5DC4 (104672552), NT5C1B (104680391), NT5C (104681319); 5'-nucleotidase: NT5E (104678639).
Step 3: From the substrate of step 1: AMP => Adenosine. AMP + H2O <=> Adenosine + Orthophosphate (R00183, EC 3.1.3.5). Catalysed by 5'-nucleotidase: NT5C1A, NT5C2, NT5DC4, NT5C1B, NT5C; 5'-nucleotidase: NT5E.
Step 4: Adenosine => Inosine. Adenosine + H2O <=> Inosine + Ammonia (R01560, EC 3.5.4.4). Catalysed by adenosine deaminase: ADA (104678868); purine-nucleoside/S-methyl-5'-thioadenosine phosphorylase / adenosine deaminase: LACC1 (104666071); adenosine deaminase CECR1: ADA2 (104666769).
Step 5: Inosine <=> Hypoxanthine. Inosine + Orthophosphate <=> Hypoxanthine + alpha-D-Ribose 1-phosphate (R01863, EC 2.4.2.1). Catalysed by purine-nucleoside phosphorylase: PNP (104673121); purine-nucleoside/S-methyl-5'-thioadenosine phosphorylase / adenosine deaminase: LACC1.
Step 6: Hypoxanthine => Xanthine. Hypoxanthine + NAD+ + H2O <=> Xanthine + NADH + H+ (R01768, EC 1.17.1.4). Catalysed by xanthine dehydrogenase/oxidase: XDH (104659929). Alternatively: Hypoxanthine + Oxygen + H2O <=> Xanthine + Hydrogen peroxide (R01769, EC 1.17.3.2). Catalysed by xanthine dehydrogenase/oxidase: XDH.
Step 7: Xanthine => Urate. Xanthine + NAD+ + H2O <=> Urate + NADH + H+ (R02103, EC 1.17.1.4). Catalysed by xanthine dehydrogenase/oxidase: XDH. Alternatively: Xanthine + H2O + Oxygen <=> Urate + Hydrogen peroxide (R02107, EC 1.17.3.2). Catalysed by xanthine dehydrogenase/oxidase: XDH.

Adenine ribonucleotide biosynthesis, IMP => ADP,ATP (module M00049, complete in this genome)
Step 1: IMP => N6-(1,2-Dicarboxyethyl)-AMP. GTP + IMP + L-Aspartate <=> GDP + Orthophosphate + N6-(1,2-Dicarboxyethyl)-AMP (R01135, EC 6.3.4.4). Catalysed by adenylosuccinate synthase: ADSS2 (104654191), ADSS1 (104673059).
Step 2: N6-(1,2-Dicarboxyethyl)-AMP => AMP. N6-(1,2-Dicarboxyethyl)-AMP <=> Fumarate + AMP (R01083, EC 4.3.2.2). Catalysed by adenylosuccinate lyase: ADSL.
Step 3: AMP <=> ADP. ATP + AMP <=> 2 ADP (R00127, EC 2.7.4.3). Catalysed by adenylate kinase: AK7 (104654477), AK2 (104654949), 104665472, AK1 (104665872), AK4 (104668077), AK5 (104668292), AK8 (104669744); adenylate kinase: AK6 (104675634); adenylate/nucleoside-diphosphate kinase: AK9 (104664517). Alternatively: Nucleoside triphosphate + AMP <=> NDP + ADP (R00333, EC 2.7.4.10). Catalysed by nucleoside-triphosphate--adenylate kinase: AK3 (104682433).
Step 4: ADP <=> ATP. ATP + NDP <=> ADP + Nucleoside triphosphate (R00331, EC 2.7.4.6). Catalysed by nucleoside-diphosphate kinase: NME7 (104660696), NME6 (104671297), NME4 (104676959), 104680295, 104680296, 104680789, NME3 (104681566), 115896340; adenylate/nucleoside-diphosphate kinase: AK9.

Guanine ribonucleotide biosynthesis, IMP => GDP,GTP (module M00050, complete in this genome)
Step 1: IMP => Xanthosine 5'-phosphate. IMP + NAD+ + H2O <=> Xanthosine 5'-phosphate + NADH + H+ (R01130, EC 1.1.1.205). Catalysed by IMP dehydrogenase: 104662192, 104662269, IMPDH2 (104667568), IMPDH1 (104674427).
Step 2: Xanthosine 5'-phosphate => GMP. ATP + Xanthosine 5'-phosphate + Ammonia <=> AMP + Diphosphate + GMP (R01230, EC 6.3.5.2). Catalysed by GMP synthase (glutamine-hydrolysing): GMPS (104664407). Alternatively: ATP + Xanthosine 5'-phosphate + L-Glutamine + H2O <=> AMP + Diphosphate + GMP + L-Glutamate (R01231, EC 6.3.5.2). Catalysed by GMP synthase (glutamine-hydrolysing): GMPS.
Step 3: GMP <=> GDP. ATP + GMP <=> ADP + GDP (R00332, EC 2.7.4.8). Catalysed by guanylate kinase: GUK1 (104672038).
Step 4: GDP <=> GTP. ATP + GDP <=> ADP + GTP (R00330, EC 2.7.4.6). Catalysed by nucleoside-diphosphate kinase: NME7, NME6, NME4, 104680295, 104680296, 104680789, NME3, 115896340; adenylate/nucleoside-diphosphate kinase: AK9.

Guanine ribonucleotide degradation, GMP => Urate (module M00959, complete in this genome)
Step 1: GMP => Guanosine. GMP + H2O <=> Guanosine + Orthophosphate (R01227, EC 3.1.3.5). Catalysed by 5'-nucleotidase: NT5C1A, NT5C2, NT5DC4, NT5C1B, NT5C; 5'-nucleotidase: NT5E.
Step 2: Guanosine <=> Guanine. Guanosine + Orthophosphate <=> Guanine + alpha-D-Ribose 1-phosphate (R02147, EC 2.4.2.1). Catalysed by purine-nucleoside phosphorylase: PNP; purine-nucleoside/S-methyl-5'-thioadenosine phosphorylase / adenosine deaminase: LACC1.
Step 3: Guanine => Xanthine. Guanine + H2O <=> Xanthine + Ammonia (R01676, EC 3.5.4.3). Catalysed by guanine deaminase: GDA (104672131).
Step 4: Xanthine => Urate. Reaction R02103 (XDH), as in step 7 of module M00958. Alternatively: Reaction R02107 (XDH), as in step 7 of module M00958.

Deoxyribonucleotide biosynthesis, ADP/GDP/CDP/UDP => dATP/dGTP/dCTP/dUTP (module M00053, complete in this genome)
Step 1: ADP => dADP. dADP + Thioredoxin disulfide + H2O <=> Thioredoxin + ADP (R02017, EC 1.17.4.1). Catalysed by ribonucleoside-diphosphate reductase subunit M1: RRM1 (104665174); ribonucleoside-diphosphate reductase subunit M2: RRM2B (104655148), RRM2 (104675204).
Step 2: dADP <=> dATP. ATP + dADP <=> ADP + dATP (R01137, EC 2.7.4.6). Catalysed by nucleoside-diphosphate kinase: NME7, NME6, NME4, 104680295, 104680296, 104680789, NME3, 115896340; adenylate/nucleoside-diphosphate kinase: AK9.
Step 3: New starting compound: GDP => dGDP. dGDP + Thioredoxin disulfide + H2O <=> GDP + Thioredoxin (R02019, EC 1.17.4.1). Catalysed by ribonucleoside-diphosphate reductase subunit M1: RRM1; ribonucleoside-diphosphate reductase subunit M2: RRM2B, RRM2.
Step 4: dGDP <=> dGTP. ATP + dGDP <=> ADP + dGTP (R01857, EC 2.7.4.6). Catalysed by nucleoside-diphosphate kinase: NME7, NME6, NME4, 104680295, 104680296, 104680789, NME3, 115896340; adenylate/nucleoside-diphosphate kinase: AK9.
Step 5: New starting compound: CDP => dCDP. dCDP + Thioredoxin disulfide + H2O <=> Thioredoxin + CDP (R02024, EC 1.17.4.1). Catalysed by ribonucleoside-diphosphate reductase subunit M1: RRM1; ribonucleoside-diphosphate reductase subunit M2: RRM2B, RRM2.
Step 6: dCDP => dCTP. ATP + dCDP <=> ADP + dCTP (R02326, EC 2.7.4.6). Catalysed by nucleoside-diphosphate kinase: NME7, NME6, NME4, 104680295, 104680296, 104680789, NME3, 115896340; adenylate/nucleoside-diphosphate kinase: AK9.
Step 7: New starting compound: UDP => dUDP. dUDP + Thioredoxin disulfide + H2O <=> Thioredoxin + UDP (R02018, EC 1.17.4.1). Catalysed by ribonucleoside-diphosphate reductase subunit M1: RRM1; ribonucleoside-diphosphate reductase subunit M2: RRM2B, RRM2.
Step 8: dUDP => dUTP. ATP + dUDP <=> ADP + dUTP (R02331, EC 2.7.4.6). Catalysed by nucleoside-diphosphate kinase: NME7, NME6, NME4, 104680295, 104680296, 104680789, NME3, 115896340; adenylate/nucleoside-diphosphate kinase: AK9.

Purine degradation, xanthine => urea (module M00546, partly present)
Step 1: Xanthine => Urate. Reaction R02103 (XDH), as in step 7 of module M00958. Alternatively: Reaction R02107 (XDH), as in step 7 of module M00958.
Step 2: Urate => 5-Hydroxyisourate. Urate + Oxygen + H2O <=> 5-Hydroxyisourate + Hydrogen peroxide (R02106, EC 1.7.3.3). Catalysed by urate oxidase: 104677513.
Step 3: 5-Hydroxyisourate => 5-Hydroxy-2-oxo-4-ureido-2,5-dihydro-1H-imidazole-5-carboxylate. 5-Hydroxyisourate + H2O <=> 5-Hydroxy-2-oxo-4-ureido-2,5-dihydro-1H-imidazole-5-carboxylate (R06601, EC 3.5.2.17). Catalysed by 5-hydroxyisourate hydrolase: 104674240.
Step 4: 5-Hydroxy-2-oxo-4-ureido-2,5-dihydro-1H-imidazole-5-carboxylate => (S)-Allantoin. 5-Hydroxy-2-oxo-4-ureido-2,5-dihydro-1H-imidazole-5-carboxylate <=> (S)-Allantoin + CO2 (R06604, EC 4.1.1.97). Catalysed by 2-oxo-4-hydroxy-4-carboxy-5-ureidoimidazoline decarboxylase: URAD (104661692).
Step 5: (S)-Allantoin <=> Allantoate. Reaction R02425. No gene is listed for this step.
Step 6: Allantoate <=> Urea. Allantoate + H2O <=> (S)-Ureidoglycolate + Urea (R02422, EC 3.5.3.4). Catalysed by allantoicase: ALLC (104658021).

Further reactions
D-Ribose 5-phosphate => 5-Phospho-alpha-D-ribose 1-diphosphate. ATP + D-Ribose 5-phosphate <=> AMP + 5-Phospho-alpha-D-ribose 1-diphosphate (R01049, EC 2.7.6.1). Catalysed by ribose-phosphate pyrophosphokinase: PRPS1L1 (104658629), PRPS1 (104663412), PRPS2 (104678076).
1-(5'-Phosphoribosyl)-5-amino-4-imidazolecarboxamide <=> 5-Amino-4-imidazolecarboxyamide. 1-(5'-Phosphoribosyl)-5-amino-4-imidazolecarboxamide + Diphosphate <=> 5-Amino-4-imidazolecarboxyamide + 5-Phospho-alpha-D-ribose 1-diphosphate (R04378, EC 2.4.2.7). Catalysed by adenine phosphoribosyltransferase: APRT (104655979).
Hypoxanthine => IMP. IMP + Diphosphate <=> Hypoxanthine + 5-Phospho-alpha-D-ribose 1-diphosphate (R01132, EC 2.4.2.8). Catalysed by hypoxanthine phosphoribosyltransferase: HPRT1 (104668871).
Adenine <=> Deoxyadenosine. Deoxyadenosine + Orthophosphate <=> Adenine + 2-Deoxy-D-ribose 1-phosphate (R02557, EC 2.4.2.1). Catalysed by purine-nucleoside phosphorylase: PNP.
Deoxyadenosine => dAMP. ATP + Deoxyadenosine <=> ADP + dAMP (R02089, EC 2.7.1.76). Catalysed by deoxycitidine/deoxyadenosine/deoxyguanosine kinase: DCK (104678729).
dAMP <=> dADP. ATP + dAMP <=> ADP + dADP (R01547, EC 2.7.4.3). Catalysed by adenylate kinase: AK7, AK2, 104665472, AK1, AK4, AK5, AK8; adenylate kinase: AK6; adenylate/nucleoside-diphosphate kinase: AK9.
dAMP <=> Deoxyadenosine. dAMP + H2O <=> Deoxyadenosine + Orthophosphate (R02088, EC 3.1.3.5, 3.1.3.89). Catalysed by 5'-nucleotidase: NT5C1A, NT5C2, NT5DC4, NT5C1B, NT5C; 5'-deoxynucleotidase: HDDC2 (104658893); 5'-nucleotidase: NT5E.
Deoxyadenosine => Deoxyinosine. Deoxyadenosine + H2O <=> Deoxyinosine + Ammonia (R02556, EC 3.5.4.4). Catalysed by adenosine deaminase: ADA; adenosine deaminase CECR1: ADA2.
Deoxyinosine <=> Hypoxanthine. Deoxyinosine + Orthophosphate <=> Hypoxanthine + 2-Deoxy-D-ribose 1-phosphate (R02748, EC 2.4.2.1). Catalysed by purine-nucleoside phosphorylase: PNP.
Adenine => 8-Hydroxyadenine. Adenine + NAD+ + H2O <=> 8-Hydroxyadenine + NADH + H+ (R12987, EC 1.17.1.4). Catalysed by xanthine dehydrogenase/oxidase: XDH.
8-Hydroxyadenine => 2,8-Dihydroxyadenine. 8-Hydroxyadenine + NAD+ + H2O <=> 2,8-Dihydroxyadenine + NADH + H+ (R12988, EC 1.17.1.4). Catalysed by xanthine dehydrogenase/oxidase: XDH.
8-Hydroxyadenine => 2,8-Dihydroxyadenine. 8-Hydroxyadenine + H2O + Oxygen <=> 2,8-Dihydroxyadenine + Hydrogen peroxide (R12990, EC 1.17.3.2). Catalysed by xanthine dehydrogenase/oxidase: XDH.
Adenine => 8-Hydroxyadenine. Adenine + H2O + Oxygen <=> 8-Hydroxyadenine + Hydrogen peroxide (R12989, EC 1.17.3.2). Catalysed by xanthine dehydrogenase/oxidase: XDH.
AMP <=> Adenine. AMP + Diphosphate <=> Adenine + 5-Phospho-alpha-D-ribose 1-diphosphate (R00190, EC 2.4.2.7). Catalysed by adenine phosphoribosyltransferase: APRT.
Adenosine <=> AMP. ATP + Adenosine <=> ADP + AMP (R00185, EC 2.7.1.20). Catalysed by adenosine kinase: ADK (104669985).
Adenosine <=> Adenine. Adenosine + Orthophosphate <=> Adenine + alpha-D-Ribose 1-phosphate (R01561, EC 2.4.2.1). Catalysed by purine-nucleoside phosphorylase: PNP; purine-nucleoside/S-methyl-5'-thioadenosine phosphorylase / adenosine deaminase: LACC1.
Xanthine => Xanthosine 5'-phosphate. Xanthosine 5'-phosphate + Diphosphate <=> Xanthine + 5-Phospho-alpha-D-ribose 1-diphosphate (R02142, EC 2.4.2.8). Catalysed by hypoxanthine phosphoribosyltransferase: HPRT1.
Xanthosine 5'-phosphate => Xanthosine. Xanthosine 5'-phosphate + H2O <=> Xanthosine + Orthophosphate (R02719, EC 3.1.3.5). Catalysed by 5'-nucleotidase: NT5C1A, NT5C2, NT5DC4, NT5C1B, NT5C; 5'-nucleotidase: NT5E.
Xanthosine <=> Xanthine. Xanthosine + Orthophosphate <=> Xanthine + alpha-D-Ribose 1-phosphate (R02297, EC 2.4.2.1). Catalysed by purine-nucleoside phosphorylase: PNP.
ADP => AMP. ADP + H2O <=> AMP + Orthophosphate (R00122, EC 3.6.1.5). Catalysed by apyrase: ENTPD3 (104659869), ENTPD1 (104664681), ENTPD8 (104669616), 115900420.
P1,P4-Bis(5'-adenosyl)tetraphosphate => ATP. P1,P4-Bis(5'-adenosyl)tetraphosphate + H2O <=> ATP + AMP (R00184, EC 3.6.1.17). Catalysed by bis(5'-nucleosidyl)-tetraphosphatase: NUDT2 (104680000).
ATP => ADP. ATP + H2O <=> ADP + Orthophosphate (R00086, EC 3.6.1.15, 3.6.1.5, 3.6.1.-). Catalysed by adenosinetriphosphatase: ENTPD2 (104669638); apyrase: ENTPD3, ENTPD1, ENTPD8, 115900420; nucleoside-triphosphatase: 104681857, 115892773, NTPCR (115899091).
ATP => AMP. ATP + H2O <=> AMP + Diphosphate (R00087, EC 3.6.1.9). Catalysed by ectonucleotide pyrophosphatase/phosphodiesterase family member 1/3: ENPP3 (104657740), ENPP1 (104657741).
ATP => 3',5'-Cyclic AMP. ATP <=> 3',5'-Cyclic AMP + Diphosphate (R00089, EC 4.6.1.1). Catalysed by adenylate cyclase 1: ADCY1 (104671165); adenylate cyclase 2: ADCY2 (104674083); adenylate cyclase 3: ADCY3 (104658457); adenylate cyclase 4: ADCY4 (104662674); adenylate cyclase 5: ADCY5 (104668142); adenylate cyclase 6: ADCY6 (104654871); adenylate cyclase 7: ADCY7 (104672569); adenylate cyclase 8: ADCY8 (104675683); adenylate cyclase 9: ADCY9 (104672288); adenylate cyclase 10: ADCY10 (104668974).
3',5'-Cyclic AMP => AMP. 3',5'-Cyclic AMP + H2O <=> AMP (R00191, EC 3.1.4.17, 3.1.4.53). Catalysed by cAMP-specific phosphodiesterase 4: PDE4B (104657322), PDE4A (104670476), PDE4C (104680613), PDE4D (104682459); cGMP-inhibited 3',5'-cyclic phosphodiesterase B: PDE3B (104681940); dual 3',5'-cyclic-AMP and -GMP phosphodiesterase 11: PDE11A (104677430); calcium/calmodulin-dependent 3',5'-cyclic nucleotide phosphodiesterase: PDE1C (104654225), PDE1A (104666593), PDE1B (104670555); cGMP-dependent 3',5'-cyclic phosphodiesterase: PDE2A (104665149); high affinity cAMP-specific 3',5'-cyclic phosphodiesterase 7: PDE7A (104668790), PDE7B (104675006); high affinity cAMP-specific and IBMX-insensitive 3',5'-cyclic phosphodiesterase 8: PDE8B (104656952), PDE8A (104667448); cAMP and cAMP-inhibited cGMP 3',5'-cyclic phosphodiesterase 10: PDE10A (104669989); cGMP-inhibited 3',5'-cyclic phosphodiesterase A: PDE3A (104660878).
GMP => IMP. IMP + Ammonia + NADP+ <=> GMP + NADPH + H+ (R01134, EC 1.7.1.7). Catalysed by GMP reductase: GMPR2 (104662685), GMPR (104672577).
Guanine => GMP. GMP + Diphosphate <=> Guanine + 5-Phospho-alpha-D-ribose 1-diphosphate (R01229, EC 2.4.2.8). Catalysed by hypoxanthine phosphoribosyltransferase: HPRT1.
GDP => GMP. GDP + H2O <=> GMP + Orthophosphate (R00328, EC 3.6.1.5, 3.6.1.6). Catalysed by apyrase: ENTPD3, ENTPD1, ENTPD8, 115900420; ectonucleoside triphosphate diphosphohydrolase 5/6: ENTPD6 (104661029), ENTPD5 (104677558); soluble calcium-activated nucleotidase 1: CANT1 (104677031); ectonucleoside triphosphate diphosphohydrolase 4: ENTPD4 (104657284).
dGTP => dGMP. dGTP + H2O <=> dGMP + Diphosphate (R01855, EC 3.6.1.-). Catalysed by XTP/dITP diphosphohydrolase: ITPA (104674609).
dGMP <=> Deoxyguanosine. dGMP + H2O <=> Deoxyguanosine + Orthophosphate (R01968, EC 3.1.3.5, 3.1.3.89). Catalysed by 5'-nucleotidase: NT5C1A, NT5C2, NT5DC4, NT5C1B, NT5C; 5'-deoxynucleotidase: HDDC2; 5'-nucleotidase: NT5E.
Deoxyguanosine <=> dGMP. ATP + Deoxyguanosine <=> ADP + dGMP (R01967, EC 2.7.1.113). Catalysed by deoxycitidine/deoxyadenosine/deoxyguanosine kinase: DCK; deoxyguanosine kinase: DGUOK (104676848).
dGMP <=> dGDP. ATP + dGMP <=> ADP + dGDP (R02090, EC 2.7.4.8). Catalysed by guanylate kinase: GUK1.
N6-Succino-2-amino-2'-deoxyadenylate => dZMP. N6-Succino-2-amino-2'-deoxyadenylate <=> dZMP + Fumarate (R12851, EC 4.3.2.2). Catalysed by adenylosuccinate lyase: ADSL.
dZMP => dZDP. dZMP + ATP <=> dZDP + ADP (R12852, EC 2.7.4.8). Catalysed by guanylate kinase: GUK1.
dZDP => dZTP. dZDP + ATP <=> dZTP + ADP (R12853, EC 2.7.4.6). Catalysed by nucleoside-diphosphate kinase: NME7, NME6, NME4, 104680295, 104680296, 104680789, NME3, 115896340.
Deoxyguanosine <=> Guanine. Deoxyguanosine + Orthophosphate <=> Guanine + 2-Deoxy-D-ribose 1-phosphate (R01969, EC 2.4.2.1). Catalysed by purine-nucleoside phosphorylase: PNP.
GTP => GDP. GTP + H2O <=> GDP + Orthophosphate (R00335, EC 3.6.1.5). Catalysed by apyrase: ENTPD3, ENTPD1, ENTPD8, 115900420.
GTP => GMP. GTP + H2O <=> GMP + Diphosphate (R00426, EC 3.6.1.9). Catalysed by ectonucleotide pyrophosphatase/phosphodiesterase family member 1/3: ENPP3, ENPP1.
Guanosine 3'-diphosphate 5'-triphosphate <=> Guanosine 3',5'-bis(diphosphate). Guanosine 3'-diphosphate 5'-triphosphate + H2O <=> Guanosine 3',5'-bis(diphosphate) + Orthophosphate (R03409, EC 3.6.1.11). Catalysed by exopolyphosphatase: PRUNE1 (104681060).
Guanosine 3',5'-bis(diphosphate) <=> GDP. Guanosine 3',5'-bis(diphosphate) + H2O <=> GDP + Diphosphate (R00336, EC 3.1.7.2). Catalysed by guanosine-3',5'-bis(diphosphate) 3'-pyrophosphohydrolase: HDDC3 (104679268).
GTP => 3',5'-Cyclic GMP. GTP <=> 3',5'-Cyclic GMP + Diphosphate (R00434, EC 4.6.1.1, 4.6.1.2). Catalysed by adenylate cyclase 1: ADCY1; adenylate cyclase 2: ADCY2; adenylate cyclase 3: ADCY3; adenylate cyclase 4: ADCY4; adenylate cyclase 5: ADCY5; adenylate cyclase 6: ADCY6; adenylate cyclase 7: ADCY7; adenylate cyclase 8: ADCY8; adenylate cyclase 9: ADCY9; adenylate cyclase 10: ADCY10; guanylate cyclase soluble subunit alpha: GUCY1A2 (104655958), GUCY1A1 (104658100); guanylate cyclase soluble subunit beta: GUCY1B1 (104658102), 104662724; heat-stable enterotoxin receptor: GUCY2C (104666399); guanylate cyclase 2D/E: GUCY2D (104661674); guanylate cyclase 2F: GUCY2F (104666414); atrial natriuretic peptide receptor 1: NPR1 (104663522); atrial natriuretic peptide receptor 2: NPR2 (104672382); guanylate cyclase 2G: 104664442.
3',5'-Cyclic GMP => GMP. 3',5'-Cyclic GMP + H2O <=> GMP (R01234, EC 3.1.4.17, 3.1.4.35). Catalysed by rod cGMP-specific 3',5'-cyclic phosphodiesterase subunit alpha: PDE6A (104660006); cGMP-inhibited 3',5'-cyclic phosphodiesterase B: PDE3B; dual 3',5'-cyclic-AMP and -GMP phosphodiesterase 11: PDE11A; calcium/calmodulin-dependent 3',5'-cyclic nucleotide phosphodiesterase: PDE1C, PDE1A, PDE1B; rod cGMP-specific 3',5'-cyclic phosphodiesterase subunit beta: PDE6B (104671715); cone cGMP-specific 3',5'-cyclic phosphodiesterase subunit alpha': PDE6C (104658028); retinal rod rhodopsin-sensitive cGMP 3',5'-cyclic phosphodiesterase subunit delta: PDE6D (104655176); retinal rod rhodopsin-sensitive cGMP 3',5'-cyclic phosphodiesterase subunit gamma: PDE6G (104655013); retinal cone rhodopsin-sensitive cGMP 3',5'-cyclic phosphodiesterase subunit gamma: PDE6H (104666392); high affinity cGMP-specific 3',5'-cyclic phosphodiesterase 9: PDE9A (104678021); cGMP-specific 3',5'-cyclic phosphodiesterase: PDE5A (104663590); cGMP-dependent 3',5'-cyclic phosphodiesterase: PDE2A; cAMP and cAMP-inhibited cGMP 3',5'-cyclic phosphodiesterase 10: PDE10A; cGMP-inhibited 3',5'-cyclic phosphodiesterase A: PDE3A.
GTP => P1,P4-Bis(5'-guanosyl) tetraphosphate. P1,P4-Bis(5'-guanosyl) tetraphosphate + H2O <=> GTP + GMP (R01232, EC 3.6.1.17). Catalysed by bis(5'-nucleosidyl)-tetraphosphatase: NUDT2.
P1,P3-Bis(5'-adenosyl) triphosphate => ADP. P1,P3-Bis(5'-adenosyl) triphosphate + H2O <=> ADP + AMP (R00187, EC 3.6.1.29). Catalysed by bis(5'-adenosyl)-triphosphatase: FHIT (104671818); ectonucleotide pyrophosphatase/phosphodiesterase family member 4: ENPP4 (104654204).
ITP => IDP. ITP + H2O <=> IDP + Orthophosphate (R00719, EC 3.6.1.5). Catalysed by apyrase: ENTPD3, ENTPD1, ENTPD8, 115900420.
IDP <=> ITP. ATP + IDP <=> ADP + ITP (R00722, EC 2.7.4.6). Catalysed by nucleoside-diphosphate kinase: NME7, NME6, NME4, 104680295, 104680296, 104680789, NME3, 115896340; adenylate/nucleoside-diphosphate kinase: AK9.
ITP => IMP. ITP + H2O <=> IMP + Diphosphate (R00720, EC 3.6.1.66). Catalysed by XTP/dITP diphosphohydrolase: ITPA.
IDP => IMP. IDP + H2O <=> IMP + Orthophosphate (R00961, EC 3.6.1.5, 3.6.1.6, 3.6.1.64). Catalysed by apyrase: ENTPD3, ENTPD1, ENTPD8, 115900420; ectonucleoside triphosphate diphosphohydrolase 5/6: ENTPD6, ENTPD5; soluble calcium-activated nucleotidase 1: CANT1; ectonucleoside triphosphate diphosphohydrolase 4: ENTPD4; U8 snoRNA-decapping enzyme: NUDT16 (104675668).
ADP-ribose => D-Ribose 5-phosphate. ADP-ribose + H2O <=> AMP + D-Ribose 5-phosphate (R01054, EC 3.6.1.13, 3.6.1.53). Catalysed by manganese-dependent ADP-ribose/CDP-alcohol diphosphatase: ADPRM (104675129); ADP-ribose diphosphatase / 8-oxo-dGDP phosphatase / ADP-D-ribose pyrophosphorylase: NUDT5 (104664884); ADP-ribose diphosphatase: NUDT9 (104677958).
alpha-D-Ribose 1-phosphate <=> D-Ribose 5-phosphate (R01057, EC 5.4.2.2, 5.4.2.7). Catalysed by phosphoglucomutase: PGM1 (104668067); phosphoglucomutase / phosphopentomutase: PGM2 (104664350).
P1,P4-Bis(5'-xanthosyl) tetraphosphate => XTP. P1,P4-Bis(5'-xanthosyl) tetraphosphate + H2O <=> XTP + Xanthosine 5'-phosphate (R02805, EC 3.6.1.17). Catalysed by bis(5'-nucleosidyl)-tetraphosphatase: NUDT2.
XTP => Xanthosine 5'-phosphate. XTP + H2O <=> Xanthosine 5'-phosphate + Diphosphate (R02720, EC 3.6.1.66). Catalysed by XTP/dITP diphosphohydrolase: ITPA.
dIDP <=> dITP. ATP + dIDP <=> ADP + dITP (R03530, EC 2.7.4.6). Catalysed by nucleoside-diphosphate kinase: NME7, NME6, NME4, 104680295, 104680296, 104680789, NME3, 115896340; adenylate/nucleoside-diphosphate kinase: AK9.
dITP => 2'-Deoxyinosine 5'-phosphate. dITP + H2O <=> 2'-Deoxyinosine 5'-phosphate + Diphosphate (R03531, EC 3.6.1.66). Catalysed by XTP/dITP diphosphohydrolase: ITPA.
dIDP => 2'-Deoxyinosine 5'-phosphate. dIDP + H2O <=> 2'-Deoxyinosine 5'-phosphate + Orthophosphate (R10235, EC 3.6.1.64). Catalysed by U8 snoRNA-decapping enzyme: NUDT16.
Sulfate => Adenylyl sulfate. ATP + Sulfate <=> Diphosphate + Adenylyl sulfate (R00529, EC 2.7.7.4). Catalysed by 3'-phosphoadenosine 5'-phosphosulfate synthase: PAPSS1 (104670049), PAPSS2 (104675162).
Adenylyl sulfate => 3'-Phosphoadenylyl sulfate. ATP + Adenylyl sulfate <=> ADP + 3'-Phosphoadenylyl sulfate (R00509, EC 2.7.1.25). Catalysed by 3'-phosphoadenosine 5'-phosphosulfate synthase: PAPSS1, PAPSS2.

Compounds on the reference map, across all species
ATP; ADP; CO2; Ammonia; AMP; GDP; Glycine; DNA; GTP; RNA; Glyoxylate; 3'-Phosphoadenylyl sulfate; Adenosine 3',5'-bisphosphate; Sulfate; L-Glutamine; ITP; Urea; IDP; D-Ribose 5-phosphate; 5-Phospho-alpha-D-ribose 1-diphosphate; IMP; dATP; GMP; Adenine; Carbamoyl phosphate; dADP; Oxalate; Adenosine; Adenylyl sulfate; Guanine; Hypoxanthine; dGTP; HCO3-; Inosine; ADP-ribose; Deoxyguanosine; dAMP; dGDP; dGMP; Urate; Xanthine; Guanosine; Allantoate; Deoxyadenosine; 3',5'-Cyclic AMP; (S)-Ureidoglycolate; alpha-D-Ribose 1-phosphate; Xanthosine 5'-phosphate; XTP; Oxalureate; 3',5'-Cyclic GMP; Guanosine 3',5'-bis(diphosphate); P1,P4-Bis(5'-adenosyl)tetraphosphate; P1,P4-Bis(5'-guanosyl) tetraphosphate; dIDP; dITP; 3'-AMP; Oxamate; Xanthosine; (S)-Ureidoglycine; (R)(-)-Allantoin; (S)-Allantoin; 2',3'-Cyclic AMP; N-Formiminoglycine; 5-Phosphoribosylamine; Aminoimidazole ribotide; Adenosine tetraphosphate; Inosine 5'-tetraphosphate; N6-(1,2-Dicarboxyethyl)-AMP; 5'-Phosphoribosylglycinamide; 5-Amino-4-imidazolecarboxyamide; 5'-Phosphoribosyl-N-formylglycinamide; P1,P4-Bis(5'-xanthosyl) tetraphosphate; Guanosine 3'-diphosphate 5'-triphosphate; 2-(Formamido)-N1-(5'-phosphoribosyl)acetamidine; 1-(5'-Phosphoribosyl)-5-amino-4-imidazolecarboxamide; 1-(5'-Phosphoribosyl)-5-formamido-4-imidazolecarboxamide; 1-(5-Phospho-D-ribosyl)-5-amino-4-imidazolecarboxylate; 1-(5'-Phosphoribosyl)-5-amino-4-(N-succinocarboxamide)-imidazole; 5-Aminoimidazole; Deoxyinosine; Urate-3-ribonucleoside; 5-Ureido-4-imidazole carboxylate; 5-Amino-4-imidazole carboxylate; Acetyl adenylate; Guanosine 3'-phosphate; 2',3'-Cyclic GMP; Imidazolone; 2'-Deoxyinosine 5'-phosphate; P1,P3-Bis(5'-adenosyl) triphosphate; 5'-Benzoylphosphoadenosine; 5'-Butyrylphosphoinosine; 5-Hydroxyisourate; 5-Hydroxy-2-oxo-4-ureido-2,5-dihydro-1H-imidazole-5-carboxylate; 5-Carboxyamino-1-(5-phospho-D-ribosyl)imidazole; N6-Succino-2-amino-2'-deoxyadenylate; dZMP; dZDP; dZTP; 8-Hydroxyadenine; 2,8-Dihydroxyadenine

Modules complete in this genome
De novo purine biosynthesis, PRPP + glutamine => IMP (M00048)
Adenine ribonucleotide biosynthesis, IMP => ADP,ATP (M00049)
Guanine ribonucleotide biosynthesis, IMP => GDP,GTP (M00050)
Deoxyribonucleotide biosynthesis, ADP/GDP/CDP/UDP => dATP/dGTP/dCTP/dUTP (M00053)
PRPP biosynthesis, ribose-5P => PRPP (M00005)
Guanine ribonucleotide degradation, GMP => Urate (M00959)
Adenine ribonucleotide degradation, AMP => Urate (M00958)

Related pathways
Pentose phosphate pathway; Arginine biosynthesis; Alanine, aspartate and glutamate metabolism; Glycine, serine and threonine metabolism; Histidine metabolism; Glyoxylate and dicarboxylate metabolism; Thiamine metabolism; Riboflavin metabolism; Folate biosynthesis
